A KEGG organism pathway
Organism: Affinirhizobium gouqiense SSA5.23
Projected from a reference pathway through KEGG orthologs, so not all of it need apply to this organism.
Only part of this genome's gene assignments is listed here.

Reactions:
Malonyl-[acp] methyl ester => 3-Ketoglutaryl-[acp] methyl ester. Malonyl-[acp] methyl ester + Malonyl-[acyl-carrier protein] <=> 3-Ketoglutaryl-[acp] methyl ester + CO2 + Acyl-carrier protein (R10115, EC 2.3.1.41). Catalysed by 3-oxoacyl-[acyl-carrier-protein] synthase I: fabB (QTJ18_22185).
Enoylglutaryl-[acp] methyl ester => Glutaryl-[acp] methyl ester. Enoylglutaryl-[acp] methyl ester + NADPH + H+ <=> Glutaryl-[acp] methyl ester + NADP+ (R10118, EC 1.3.1.10). Catalysed by enoyl-[acyl-carrier protein] reductase I: fabI (QTJ18_08615), fabI (QTJ18_22180).
Glutaryl-[acp] methyl ester => 3-Ketopimeloyl-[acp] methyl ester. Glutaryl-[acp] methyl ester + Malonyl-[acyl-carrier protein] <=> 3-Ketopimeloyl-[acp] methyl ester + CO2 + Acyl-carrier protein (R10119, EC 2.3.1.41). Catalysed by 3-oxoacyl-[acyl-carrier-protein] synthase I: fabB.
Enoylpimeloyl-[acp] methyl ester => Pimeloyl-[acyl-carrier protein] methyl ester. Enoylpimeloyl-[acp] methyl ester + NADPH + H+ <=> Pimeloyl-[acyl-carrier protein] methyl ester + NADP+ (R10122, EC 1.3.1.10). Catalysed by enoyl-[acyl-carrier protein] reductase I: fabI.

This pathway is Biotin metabolism - Affinirhizobium gouqiense SSA5.23.
KEGG pathway agou00780
Class: Metabolism > Metabolism of cofactors and vitamins
